A KEGG organism pathway
Organism: Pseudoduganella umbonata (Prokaryotes > Bacteria > Betaproteobacteria > Pseudoduganella)
Derived from the reference map by orthology, which does not show that the pathway is active here.

Reaction sequence 1:
1) L-Arginine => N2-Succinyl-L-arginine. Succinyl-CoA + L-Arginine <=> CoA + N2-Succinyl-L-arginine (R00832, EC 2.3.1.109). Catalysed by arginine N-succinyltransferase: astA (FCL38_18465), FCL38_18470.
2) N2-Succinyl-L-arginine => N2-Succinyl-L-ornithine. N2-Succinyl-L-arginine + 2 H2O <=> N2-Succinyl-L-ornithine + CO2 + 2 Ammonia (R04189, EC 3.5.3.23). Catalysed by succinylarginine dihydrolase: astB (FCL38_18455).
3) N2-Succinyl-L-ornithine => N-Succinyl-L-glutamate 5-semialdehyde. N2-Succinyl-L-ornithine + 2-Oxoglutarate <=> N-Succinyl-L-glutamate 5-semialdehyde + L-Glutamate (R04217, EC 2.6.1.81). Catalysed by succinylornithine aminotransferase: astC (FCL38_18475).
4) N-Succinyl-L-glutamate 5-semialdehyde => N-Succinyl-L-glutamate. N-Succinyl-L-glutamate 5-semialdehyde + NAD+ + H2O <=> N-Succinyl-L-glutamate + NADH + H+ (R05049, EC 1.2.1.71). Catalysed by succinylglutamic semialdehyde dehydrogenase: astD (FCL38_18460).
5) N-Succinyl-L-glutamate => L-Glutamate. N-Succinyl-L-glutamate + H2O <=> L-Glutamate + Succinate (R00411, EC 3.5.1.96). Catalysed by succinylglutamate desuccinylase: FCL38_18445.

Reaction sequence 2:
1) L-Glutamate => L-Glutamyl 5-phosphate. ATP + L-Glutamate <=> ADP + L-Glutamyl 5-phosphate (R00239, EC 2.7.2.11). Catalysed by glutamate 5-kinase: FCL38_26225.
2) L-Glutamyl 5-phosphate => L-Glutamate 5-semialdehyde. L-Glutamate 5-semialdehyde + Orthophosphate + NADP+ <=> L-Glutamyl 5-phosphate + NADPH + H+ (R03313, EC 1.2.1.41). Catalysed by glutamate-5-semialdehyde dehydrogenase: FCL38_18030.
3) L-Glutamate 5-semialdehyde <=> (S)-1-Pyrroline-5-carboxylate. L-Glutamate 5-semialdehyde <=> (S)-1-Pyrroline-5-carboxylate + H2O (R03314). Non-enzymatic.
4) (S)-1-Pyrroline-5-carboxylate <=> L-Proline. L-Proline + NADP+ <=> (S)-1-Pyrroline-5-carboxylate + NADPH + H+ (R01251, EC 1.5.1.2). Catalysed by pyrroline-5-carboxylate reductase: FCL38_25255.

Reaction sequence 3 (genes listed for only part of it):
1) Putrescine => N-Acetylputrescine. Reaction R01156. No gene is listed for this step.
2) N-Acetylputrescine => N4-Acetylaminobutanal. N-Acetylputrescine + H2O + Oxygen <=> N4-Acetylaminobutanal + Ammonia + Hydrogen peroxide (R04025, EC 1.4.3.4). Catalysed by monoamine oxidase: FCL38_06070, FCL38_15715, FCL38_23760.
3) N4-Acetylaminobutanal => 4-Acetamidobutanoate. N4-Acetylaminobutanal + NAD+ + H2O <=> 4-Acetamidobutanoate + NADH + H+ (R05050, EC 1.2.1.3). Catalysed by aldehyde dehydrogenase (NAD+): FCL38_00885, FCL38_01380, FCL38_25920.
4) 4-Acetamidobutanoate => 4-Aminobutanoate. Reaction R01987. No gene is listed for this step.

Reaction sequence 4:
1) L-Proline => (S)-1-Pyrroline-5-carboxylate. L-Proline + Quinone <=> (S)-1-Pyrroline-5-carboxylate + Hydroquinone (R01253, EC 1.5.5.2). Catalysed by RHH-type transcriptional regulator, proline utilization regulon repressor / proline dehydrogenase / delta 1-pyrroline-5-carboxylate dehydrogenase: putA (FCL38_20925).
2) (S)-1-Pyrroline-5-carboxylate <=> L-Glutamate 5-semialdehyde. L-Glutamate 5-semialdehyde <=> (S)-1-Pyrroline-5-carboxylate + H2O (R03314). Non-enzymatic.
3) L-Glutamate 5-semialdehyde => L-Glutamate. L-Glutamate 5-semialdehyde + NADP+ + H2O <=> L-Glutamate + NADPH + H+ (R13148, EC 1.2.1.88). Catalysed by RHH-type transcriptional regulator, proline utilization regulon repressor / proline dehydrogenase / delta 1-pyrroline-5-carboxylate dehydrogenase: putA.

Reaction sequence 5 (genes listed for only part of it):
1) L-Arginine => Agmatine. L-Arginine <=> Agmatine + CO2 (R00566, EC 4.1.1.19). Catalysed by arginine decarboxylase: FCL38_06085.
2) Agmatine => Putrescine. Reaction R01157. No gene is listed for this step.
3) New starting compound: S-Adenosyl-L-methionine => S-Adenosylmethioninamine. S-Adenosyl-L-methionine + H+ <=> S-Adenosylmethioninamine + CO2 (R00178, EC 4.1.1.50). Catalysed by S-adenosylmethionine decarboxylase: speD (FCL38_21065).
4) S-Adenosylmethioninamine + Putrescine => Spermidine. S-Adenosylmethioninamine + Putrescine <=> 5'-Methylthioadenosine + Spermidine (R01920, EC 2.5.1.16). Catalysed by spermidine synthase: FCL38_21085, FCL38_30970.

Further reactions:
* (S)-1-Pyrroline-5-carboxylate <=> L-Proline. L-Proline + NAD+ <=> (S)-1-Pyrroline-5-carboxylate + NADH + H+ (R01248, EC 1.5.1.2). Catalysed by pyrroline-5-carboxylate reductase: FCL38_25255.
* 4-Guanidinobutanamide => 4-Guanidinobutanoate. 4-Guanidinobutanamide + H2O <=> 4-Guanidinobutanoate + Ammonia (R03180, EC 3.5.1.4). Catalysed by amidase: FCL38_01255, FCL38_10490, FCL38_23270.
* 4-Guanidinobutanal => 4-Guanidinobutanoate. 4-Guanidinobutanal + NAD+ + H2O <=> 4-Guanidinobutanoate + NADH + H+ (R03177, EC 1.2.1.54). Catalysed by 4-guanidinobutyraldehyde dehydrogenase / NAD-dependent aldehyde dehydrogenase: FCL38_17665.
* 4-Aminobutyraldehyde => 4-Aminobutanoate. 4-Aminobutyraldehyde + NADP+ + H2O <=> 4-Aminobutanoate + NADPH + H+ (R01986, EC 1.2.1.3). Catalysed by aldehyde dehydrogenase (NAD+): FCL38_00885, FCL38_01380, FCL38_25920.
* 4-Aminobutyraldehyde => 4-Aminobutanoate. 4-Aminobutyraldehyde + NAD+ + H2O <=> 4-Aminobutanoate + NADH + H+ (R02549, EC 1.2.1.3, 1.2.1.-). Catalysed by aldehyde dehydrogenase (NAD+): FCL38_00885, FCL38_01380, FCL38_25920; 4-guanidinobutyraldehyde dehydrogenase / NAD-dependent aldehyde dehydrogenase: FCL38_17665.
* Putrescine => N-Acetylputrescine. Acetyl-CoA + Putrescine <=> CoA + N-Acetylputrescine (R01154, EC 2.3.1.57). Catalysed by diamine N-acetyltransferase: FCL38_17245.
* Putrescine => 4-Aminobutyraldehyde. Putrescine + Pyruvate <=> 4-Aminobutyraldehyde + L-Alanine (R08714, EC 2.6.1.113). Catalysed by putrescine---pyruvate transaminase: FCL38_17685.
* Creatinine => N-Methylhydantoin. Creatinine + H2O <=> N-Methylhydantoin + Ammonia (R02922, EC 3.5.4.21). Catalysed by cytosine/creatinine deaminase: FCL38_15010.
* L-Glutamate 5-semialdehyde => L-Glutamate. L-Glutamate 5-semialdehyde + NAD+ + H2O <=> L-Glutamate + NADH + H+ (R00245, EC 1.2.1.88). Catalysed by RHH-type transcriptional regulator, proline utilization regulon repressor / proline dehydrogenase / delta 1-pyrroline-5-carboxylate dehydrogenase: putA.
* (S)-1-Pyrroline-5-carboxylate => L-Glutamate. (S)-1-Pyrroline-5-carboxylate + NAD+ + 2 H2O <=> L-Glutamate + NADH + H+ (R00707, EC 1.2.1.88). Catalysed by RHH-type transcriptional regulator, proline utilization regulon repressor / proline dehydrogenase / delta 1-pyrroline-5-carboxylate dehydrogenase: putA.
* L-Proline => Hydroxyproline. L-Proline + 2-Oxoglutarate + Oxygen <=> Hydroxyproline + Succinate + CO2 (R01252, EC 1.14.11.2). Catalysed by prolyl 4-hydroxylase: FCL38_30870.
* L-1-Pyrroline-3-hydroxy-5-carboxylate => Hydroxyproline. Hydroxyproline + NAD+ <=> L-1-Pyrroline-3-hydroxy-5-carboxylate + NADH + H+ (R03291, EC 1.5.1.2). Catalysed by pyrroline-5-carboxylate reductase: FCL38_25255.
* L-1-Pyrroline-3-hydroxy-5-carboxylate => Hydroxyproline. Hydroxyproline + NADP+ <=> L-1-Pyrroline-3-hydroxy-5-carboxylate + NADPH + H+ (R03293, EC 1.5.1.2). Catalysed by pyrroline-5-carboxylate reductase: FCL38_25255.
* L-4-Hydroxyglutamate semialdehyde => L-erythro-4-Hydroxyglutamate. L-erythro-4-Hydroxyglutamate + NADH + H+ <=> L-4-Hydroxyglutamate semialdehyde + NAD+ + H2O (R05051, EC 1.2.1.88). Catalysed by RHH-type transcriptional regulator, proline utilization regulon repressor / proline dehydrogenase / delta 1-pyrroline-5-carboxylate dehydrogenase: putA.
* L-erythro-4-Hydroxyglutamate => (4R)-4-Hydroxy-2-oxoglutarate. L-erythro-4-Hydroxyglutamate + 2-Oxoglutarate <=> (4R)-4-Hydroxy-2-oxoglutarate + L-Glutamate (R05052, EC 2.6.1.1). Catalysed by aspartate aminotransferase: FCL38_02515.
* L-1-Pyrroline-3-hydroxy-5-carboxylate => L-erythro-4-Hydroxyglutamate. L-1-Pyrroline-3-hydroxy-5-carboxylate + NAD+ + 2 H2O <=> L-erythro-4-Hydroxyglutamate + NADH + H+ (R04444, EC 1.2.1.88). Catalysed by RHH-type transcriptional regulator, proline utilization regulon repressor / proline dehydrogenase / delta 1-pyrroline-5-carboxylate dehydrogenase: putA.
* L-1-Pyrroline-3-hydroxy-5-carboxylate => L-erythro-4-Hydroxyglutamate. L-1-Pyrroline-3-hydroxy-5-carboxylate + NADP+ + 2 H2O <=> L-erythro-4-Hydroxyglutamate + NADPH + H+ (R04445, EC 1.2.1.88). Catalysed by RHH-type transcriptional regulator, proline utilization regulon repressor / proline dehydrogenase / delta 1-pyrroline-5-carboxylate dehydrogenase: putA.
* Peptide => L-Proline. Peptide + H2O <=> L-Proline + Peptide (R00135, EC 3.4.11.5). Catalysed by proline iminopeptidase: pip (FCL38_21480).

This pathway is Arginine and proline metabolism - Pseudoduganella umbonata.
KEGG pathway mum00330
Class: Metabolism > Amino acid metabolism

Modules complete in this genome:
* GABA biosynthesis, eukaryotes, putrescine => GABA (M00135)
* Proline biosynthesis, glutamate => proline (M00015)
* Arginine succinyltransferase pathway, arginine => glutamate (M00879)
* Proline degradation, proline => glutamate (M00970)
